# Ribosome - Oscillibacter valericigenes
KEGG pathway ova03010
Organism: Oscillibacter valericigenes (Prokaryotes > Bacteria > Clostridia > Oscillibacter)
Projected from a reference pathway through KEGG orthologs, so not all of it need apply to this organism.
Class: Genetic Information Processing > Translation

Genes:
- OBV_r0010: 16S ribosomal RNA [K01977]
- OBV_r0040: 16S ribosomal RNA [K01977]
- OBV_r0070: 16S ribosomal RNA [K01977]
- OBV_r0020: 23S ribosomal RNA [K01980]
- OBV_r0050: 23S ribosomal RNA [K01980]
- OBV_r0080: 23S ribosomal RNA [K01980]
- OBV_r0030: 5S ribosomal RNA [K01985]
- OBV_r0060: 5S ribosomal RNA [K01985]
- OBV_r0090: 5S ribosomal RNA [K01985]
- ispH_rpsA (OBV_23430): 4-hydroxy-3-methylbut-2-enyl diphosphate reductase/putative 30S ribosomal protein S1 [K02945]
- OBV_26480: hypothetical protein [K02945]
- rpsB (OBV_24380): 30S ribosomal protein S2 [K02967]
- rpsC (OBV_09780): 30S ribosomal protein S3 [K02982]
- rpsD (OBV_10000): 30S ribosomal protein S4 [K02986]
- rpsE (OBV_09890): 30S ribosomal protein S5 [K02988]
- rpsF (OBV_12870): 30S ribosomal protein S6 [K02990]
- rpsG (OBV_34960): 30S ribosomal protein S7 [K02992]
- rpsH (OBV_09860): 30S ribosomal protein S8 [K02994]
- rpsI (OBV_07850): 30S ribosomal protein S9 [K02996]
- rpsJ (OBV_09710): 30S ribosomal protein S10 [K02946]
- rpsK (OBV_09990): 30S ribosomal protein S11 [K02948]
- rpsL (OBV_34970): 30S ribosomal protein S12 [K02950]
- rpsM (OBV_09980): 30S ribosomal protein S13 [K02952]
- rpsZ (OBV_09850): 30S ribosomal protein S14 type Z [K02954]
- rpsO (OBV_46090): 30S ribosomal protein S15 [K02956]
- rpsP (OBV_28110): 30S ribosomal protein S16 [K02959]
- rpsQ (OBV_09810): 30S ribosomal protein S17 [K02961]
- rpsR (OBV_12850): 30S ribosomal protein S18 [K02963]
- rpsS (OBV_09760): 30S ribosomal protein S19 [K02965]
- rpsT (OBV_00100): 30S ribosomal protein S20 [K02968]
- rpsU (OBV_15520): 30S ribosomal protein S21 [K02970]
- rplA (OBV_28180): 50S ribosomal protein L1 [K02863]
- rplB (OBV_09750): 50S ribosomal protein L2 [K02886]
- rplC (OBV_09720): 50S ribosomal protein L3 [K02906]
- rplD (OBV_09730): 50S ribosomal protein L4 [K02926]
- rplE (OBV_09840): 50S ribosomal protein L5 [K02931]
- rplF (OBV_09870): 50S ribosomal protein L6 [K02933]
- OBV_34980: hypothetical protein [K07590]
- rplI (OBV_36970): 50S ribosomal protein L9 [K02939]
- rplJ (OBV_28170): 50S ribosomal protein L10 [K02864]
- rplK (OBV_28190): 50S ribosomal protein L11 [K02867]
- rplL (OBV_28160): 50S ribosomal protein L7/L12 [K02935]
- rplM (OBV_07840): 50S ribosomal protein L13 [K02871]
- rplN (OBV_09820): 50S ribosomal protein L14 [K02874]
- rplO (OBV_09910): 50S ribosomal protein L15 [K02876]
- rplP (OBV_09790): 50S ribosomal protein L16 [K02878]
- rplQ (OBV_10020): 50S ribosomal protein L17 [K02879]
- rplR (OBV_09880): 50S ribosomal protein L18 [K02881]
- rplS (OBV_19240): 50S ribosomal protein L19 [K02884]
- rplT (OBV_16200): 50S ribosomal protein L20 [K02887]
- rplU (OBV_11360): 50S ribosomal protein L21 [K02888]
- rplV (OBV_09770): 50S ribosomal protein L22 [K02890]
- rplW (OBV_09740): 50S ribosomal protein L23 [K02892]
- rplX (OBV_09830): 50S ribosomal protein L24 [K02895]
- rplY (OBV_16870): putative 50S ribosomal protein L25 [K02897]
- rpmA (OBV_11340): 50S ribosomal protein L27 [K02899]
- rpmB (OBV_08650): 50S ribosomal protein L28 [K02902]
- rpmB (OBV_20770): 50S ribosomal protein L28 [K02902]
- rpmC (OBV_09800): 50S ribosomal protein L29 [K02904]
- rpmD (OBV_09900): 50S ribosomal protein L30 [K02907]
- rpmE (OBV_27030): 50S ribosomal protein L31 [K02909]
- rpmF (OBV_20730): 50S ribosomal protein L32 [K02911]
- rpmG (OBV_08630): 50S ribosomal protein L33 [K02913]
- rpmG (OBV_28220): 50S ribosomal protein L33 [K02913]
- rpmH (OBV_46560): 50S ribosomal protein L34 [K02914]
- rpmI (OBV_16190): 50S ribosomal protein L35 [K02916]
- rpmJ (OBV_09970): 50S ribosomal protein L36 [K02919]
